A KEGG organism pathway
Organism: Sphingomonas abietis (Prokaryotes > Bacteria > Alphaproteobacteria > Sphingomonas)
Projected from a reference pathway through KEGG orthologs, so not all of it need apply to this organism.

[Reactions]
  L-Tryptophan => L-Formylkynurenine. L-Tryptophan + Oxygen <=> L-Formylkynurenine (R00678, EC 1.13.11.11). Catalysed by tryptophan 2,3-dioxygenase: PBT88_12935.
  3-Hydroxy-L-kynurenine => 3-Hydroxyanthranilate. 3-Hydroxy-L-kynurenine + H2O <=> 3-Hydroxyanthranilate + L-Alanine (R02668, EC 3.7.1.3). Catalysed by kynureninase: kynU (PBT88_12940).
  3-Hydroxyanthranilate => Cinnavalininate. 2 3-Hydroxyanthranilate + 4 Oxygen <=> Cinnavalininate + 2 Superoxide + 2 Hydrogen peroxide + 2 H+ (R02670, EC 1.11.1.21, 1.11.1.6). Catalysed by catalase: PBT88_08120, PBT88_08505, PBT88_14365; catalase-peroxidase: katG (PBT88_16595).
  Indole-3-acetaldehyde => Indole-3-acetate. Indole-3-acetaldehyde + NAD+ + H2O <=> Indole-3-acetate + NADH + H+ (R02678, EC 1.2.1.3). Catalysed by aldehyde dehydrogenase (NAD+): PBT88_11005.
  L-Formylkynurenine => Formylanthranilate. L-Formylkynurenine + H2O <=> Formylanthranilate + L-Alanine (R03936, EC 3.7.1.3). Catalysed by kynureninase: kynU.
  L-Kynurenine => Anthranilate. L-Kynurenine + H2O <=> Anthranilate + L-Alanine (R00987, EC 3.7.1.3). Catalysed by kynureninase: kynU.
  3-Hydroxykynurenamine => 4,8-Dihydroxyquinoline. 3-Hydroxykynurenamine + Oxygen <=> 4,8-Dihydroxyquinoline + Ammonia + Hydrogen peroxide (R04907, EC 1.4.3.4). Catalysed by monoamine oxidase: PBT88_07785.
  2-Oxoadipate => Glutaryl-CoA. 2-Oxoadipate + CoA + NAD+ <=> Glutaryl-CoA + CO2 + NADH + H+ (R01933, EC 1.2.1.-). Catalysed by dihydrolipoyl dehydrogenase: lpdA (PBT88_04090), lpdA (PBT88_05335), PBT88_14410; 2-oxoglutarate dehydrogenase E2 component (dihydrolipoamide succinyltransferase): odhB (PBT88_05325).
  Glutaryl-CoA => Crotonoyl-CoA. Glutaryl-CoA + Electron-transferring flavoprotein <=> Crotonoyl-CoA + Reduced electron-transferring flavoprotein + CO2 (R02488, EC 1.3.8.6). Catalysed by glutaryl-CoA dehydrogenase: PBT88_08855.
  Crotonoyl-CoA => (S)-3-Hydroxybutanoyl-CoA. (S)-3-Hydroxybutanoyl-CoA <=> Crotonoyl-CoA + H2O (R03026, EC 4.2.1.17). Catalysed by enoyl-CoA hydratase: PBT88_02190.
  Acetoacetyl-CoA => Acetyl-CoA. 2 Acetyl-CoA <=> CoA + Acetoacetyl-CoA (R00238, EC 2.3.1.9). Catalysed by acetyl-CoA C-acetyltransferase: PBT88_12400, PBT88_13260.
  5-Hydroxykynurenamine => 4,6-Dihydroxyquinoline. 5-Hydroxykynurenamine + H2O + Oxygen <=> 4,6-Dihydroxyquinoline + Ammonia + Hydrogen peroxide + H2O (R04908, EC 1.4.3.4). Catalysed by monoamine oxidase: PBT88_07785.
  Serotonin => 5-Hydroxyindoleacetaldehyde. Serotonin + H2O + Oxygen <=> 5-Hydroxyindoleacetaldehyde + Ammonia + Hydrogen peroxide (R02908, EC 1.4.3.4). Catalysed by monoamine oxidase: PBT88_07785.
  5-Hydroxyindoleacetaldehyde => 5-Hydroxyindoleacetate. 5-Hydroxyindoleacetaldehyde + NAD+ + H2O <=> 5-Hydroxyindoleacetate + H+ + NADH (R04903, EC 1.2.1.3). Catalysed by aldehyde dehydrogenase (NAD+): PBT88_11005.
  Tryptamine => Indole-3-acetaldehyde. Tryptamine + H2O + Oxygen <=> Indole-3-acetaldehyde + Ammonia + Hydrogen peroxide (R02173, EC 1.4.3.4). Catalysed by monoamine oxidase: PBT88_07785.

Name of this pathway: Tryptophan metabolism - Sphingomonas abietis
KEGG pathway sabi00380
Class: Metabolism > Amino acid metabolism
